Sphingolipid biosynthesis in Oryza sativa Japonica Group

Organism: Oryza sativa Japonica Group. PlantSEED functional roles with their genes and reactions; genes were assigned by protein similarity to curated Arabidopsis enzymes.

Serine palmitoyltransferase (EC 2.3.1.50)
  genes: LOC_Os01g70380.1, LOC_Os01g70370.1, LOC_Os01g70360.1, LOC_Os11g31640.1
  L-Serine + H+ + Palmitoyl-CoA <=> CoA + CO2 + 3-Dehydrosphinganine
3-dehydrosphinganine reductase (EC 1.1.1.102)
  genes: LOC_Os02g47350.1
  NADP + Sphinganine <=> NADPH + H+ + 3-Dehydrosphinganine
Sphinganine kinase (EC 2.7.1.91)
  genes: LOC_Os07g37580.1, LOC_Os01g57350.2
  ATP + Sphinganine <=> ADP + H+ + Sphinganine 1-phosphate
Sphinganine C(4)-monooxygenase (EC 1.14.13.169)
  genes: LOC_Os01g46940.1, LOC_Os06g22490.1, LOC_Os07g43460.1, LOC_Os02g51150.1, LOC_Os06g12250.1
  NADPH + O2 + H+ + Sphinganine => H2O + NADP + Phytosphingosine
Dihydrosphingosine delta-4 desaturase (EC 1.14.99.-)
  genes: LOC_Os02g42660.1
  Glucosyl-Ceramides <=> 2 H+ + Glucosyl-Cermaides
Inositol-phosphorylceramide synthase (EC 2.7.8.-)
  genes: LOC_Os05g21180.2, LOC_Os01g63060.1, LOC_Os05g37910.1
  L-1-phosphatidyl-inositols + Plant-Ceramides-I <=> 1,2-Diacyl-sn-glycerol + Inositolphosphoryl-Ceramides
Monooxygenase
  genes: LOC_Os04g34580.1
  Plant-Ceramides-I <=> Plant-Ceramides-II
Delta-8-sphingolipid desaturase (EC 1.14.19.4)
  genes: LOC_Os09g16920.1
  Plant-Ceramides-III <=> 2 H+ + Plant-Ceramides-IV
Ceramide kinase (EC 2.7.1.138)
  genes: LOC_Os02g43912.1, LOC_Os02g43906.1
  ATP + Plant-Ceramides-I <=> ADP + H+ + Plant-Ceramide-Phosphate

Class: Lipids

MetaCyc pathways covered: sphingolipid biosynthesis (plants)